# Lipoic acid metabolism - Ylistrum balloti (Ballot's saucer scallop)
KEGG pathway yba00785
Organism: Ylistrum balloti (Ballot's saucer scallop) (Eukaryotes > Animals > other Protostomes > Mollusks)
Projected from a reference pathway through KEGG orthologs, so not all of it need apply to this organism.
Only part of this genome's gene assignments is listed here.
Class: Metabolism > Metabolism of cofactors and vitamins

Lipoic acid biosynthesis, animals and bacteria, octanoyl-ACP => dihydrolipoyl-H => dihydrolipoyl-E2 (module M00883, complete in this genome):
Step 1: Octanoyl-[acp] => [Glycine cleavage system H]-N6-octanoyl-L-lysine. Octanoyl-[acp] + Glycine cleavage system H <=> [Glycine cleavage system H]-N6-octanoyl-L-lysine + Acyl-carrier protein (R12428, EC 2.3.1.181). Catalysed by lipoyl(octanoyl) transferase 2: 132549522.
Step 2: [Glycine cleavage system H]-N6-octanoyl-L-lysine => Dihydrolipoylprotein. [Glycine cleavage system H]-N6-octanoyl-L-lysine + [Fe-S] cluster scaffold protein carrying a [4Fe-4S]2+ cluster + 2 S-Adenosyl-L-methionine + 2 Reduced [2Fe-2S] ferredoxin + 8 H+ <=> Dihydrolipoylprotein + [Fe-S] cluster scaffold protein + 2 Hydrogen sulfide + 4 Fe2+ + 2 L-Methionine + 2 5'-Deoxyadenosine + 2 Oxidized [2Fe-2S] ferredoxin (R12424, EC 2.8.1.8). Catalysed by lipoyl synthase: 132563311.
Step 3: Dihydrolipoylprotein => Enzyme N6-(dihydrolipoyl)lysine. Dihydrolipoylprotein + Lipoyl-carrier protein E2 <=> Glycine cleavage system H + Enzyme N6-(dihydrolipoyl)lysine (R12432, EC 2.3.1.204). Catalysed by lipoyltransferase 1: 132563297.

Lipoic acid biosynthesis, plants and bacteria, octanoyl-ACP => dihydrolipoyl-E2/H (module M00881, partly present):
Step 1: Octanoyl-[acp] => [Lipoyl-carrier protein E2]-N6-octanoyl-L-lysine. Octanoyl-[acp] + Lipoyl-carrier protein E2 <=> [Lipoyl-carrier protein E2]-N6-octanoyl-L-lysine + Acyl-carrier protein (R12427, EC 2.3.1.181). Catalysed by lipoyltransferase 1: 132563297.
Step 2: [Lipoyl-carrier protein E2]-N6-octanoyl-L-lysine => Enzyme N6-(dihydrolipoyl)lysine. [Lipoyl-carrier protein E2]-N6-octanoyl-L-lysine + [Fe-S] cluster scaffold protein carrying a [4Fe-4S]2+ cluster + 2 S-Adenosyl-L-methionine + 2 Reduced [2Fe-2S] ferredoxin + 8 H+ <=> Enzyme N6-(dihydrolipoyl)lysine + [Fe-S] cluster scaffold protein + 2 Hydrogen sulfide + 4 Fe2+ + 2 L-Methionine + 2 5'-Deoxyadenosine + 2 Oxidized [2Fe-2S] ferredoxin (R12423, EC 2.8.1.8). Catalysed by lipoyl synthase: 132563311.
Step 3: From the substrate of step 1: Octanoyl-[acp] => [Glycine cleavage system H]-N6-octanoyl-L-lysine. Reaction R12428 (132549522), as in step 1 of module M00883.
Step 4: [Glycine cleavage system H]-N6-octanoyl-L-lysine => Dihydrolipoylprotein. Reaction R12424 (132563311), as in step 2 of module M00883.

Glycine cleavage system (module M00621, partly present):
Step 1: Glycine + Lipoylprotein <=> [Protein]-S8-aminomethyldihydrolipoyllysine + CO2 (R03425, EC 1.4.4.2). Catalysed by glycine cleavage system P protein (glycine dehydrogenase): 132552186.
Step 2: [Protein]-S8-aminomethyldihydrolipoyllysine + Tetrahydrofolate <=> Dihydrolipoylprotein + 5,10-Methylenetetrahydrofolate + Ammonia (R04125, EC 2.1.2.10). Catalysed by glycine cleavage system T protein (aminomethyltransferase): 132555122.
Step 3: Dihydrolipoylprotein <=> Lipoylprotein. Reaction R03815.
Step 4: From the substrate of step 2: Glycine + Tetrahydrofolate => Ammonia + 5,10-Methylenetetrahydrofolate. Glycine + Tetrahydrofolate + NAD+ <=> 5,10-Methylenetetrahydrofolate + Ammonia + CO2 + NADH + H+ (R01221, EC 1.4.1.27). Catalysed by glycine cleavage system P protein (glycine dehydrogenase): 132552186; glycine cleavage system T protein (aminomethyltransferase): 132555122; glycine cleavage system H protein: 132561129.

Further reactions:
- Pyruvate + Thiamin diphosphate => 2-(alpha-Hydroxyethyl)thiamine diphosphate. Pyruvate + Thiamin diphosphate <=> 2-(alpha-Hydroxyethyl)thiamine diphosphate + CO2 (R00014, EC 1.2.4.1). Catalysed by pyruvate dehydrogenase E1 component subunit alpha: 132550383; pyruvate dehydrogenase E1 component subunit beta: 132561523.
- 2-(alpha-Hydroxyethyl)thiamine diphosphate + Enzyme N6-(lipoyl)lysine <=> [Dihydrolipoyllysine-residue acetyltransferase] S-acetyldihydrolipoyllysine + Thiamin diphosphate (R03270, EC 1.2.4.1). Catalysed by pyruvate dehydrogenase E1 component subunit alpha: 132550383; pyruvate dehydrogenase E1 component subunit beta: 132561523.
- [Dihydrolipoyllysine-residue acetyltransferase] S-acetyldihydrolipoyllysine => Acetyl-CoA + Enzyme N6-(dihydrolipoyl)lysine. Acetyl-CoA + Enzyme N6-(dihydrolipoyl)lysine <=> CoA + [Dihydrolipoyllysine-residue acetyltransferase] S-acetyldihydrolipoyllysine (R02569, EC 2.3.1.12). Catalysed by pyruvate dehydrogenase E2 component (dihydrolipoyllysine-residue acetyltransferase): 132561468.
- Links Enzyme N6-(dihydrolipoyl)lysine + 2-Methylpropanoyl-CoA and [Dihydrolipoyllysine-residue (2-methylpropanoyl)transferase] S-(2-methylpropanoyl)dihydrolipoyllysine. 2-Methylpropanoyl-CoA + Enzyme N6-(dihydrolipoyl)lysine <=> CoA + [Dihydrolipoyllysine-residue (2-methylpropanoyl)transferase] S-(2-methylpropanoyl)dihydrolipoyllysine (R02662, EC 2.3.1.168). Catalysed by 2-oxoisovalerate dehydrogenase E2 component (dihydrolipoyl transacylase): 132560073.
- Links Enzyme N6-(dihydrolipoyl)lysine + (S)-2-Methylbutanoyl-CoA and [Dihydrolipoyllysine-residue (2-methylpropanoyl)transferase] S-(2-methylbutanoyl)dihydrolipoyllysine. (S)-2-Methylbutanoyl-CoA + Enzyme N6-(dihydrolipoyl)lysine <=> CoA + [Dihydrolipoyllysine-residue (2-methylpropanoyl)transferase] S-(2-methylbutanoyl)dihydrolipoyllysine (R03174, EC 2.3.1.168). Catalysed by 2-oxoisovalerate dehydrogenase E2 component (dihydrolipoyl transacylase): 132560073.
- Links Enzyme N6-(dihydrolipoyl)lysine + 3-Methylbutanoyl-CoA and [Dihydrolipoyllysine-residue (2-methylpropanoyl)transferase] S-(3-methylbutanoyl)dihydrolipoyllysine. 3-Methylbutanoyl-CoA + Enzyme N6-(dihydrolipoyl)lysine <=> CoA + [Dihydrolipoyllysine-residue (2-methylpropanoyl)transferase] S-(3-methylbutanoyl)dihydrolipoyllysine (R04097, EC 2.3.1.168). Catalysed by 2-oxoisovalerate dehydrogenase E2 component (dihydrolipoyl transacylase): 132560073.
- Links Thiamin diphosphate + 3-Methyl-2-oxobutanoic acid and 2-Methyl-1-hydroxypropyl-ThPP. 3-Methyl-2-oxobutanoic acid + Thiamin diphosphate <=> 2-Methyl-1-hydroxypropyl-ThPP + CO2 (R07599, EC 1.2.4.4). Catalysed by 2-oxoisovalerate dehydrogenase E1 component subunit alpha: 132562793; 2-oxoisovalerate dehydrogenase E1 component subunit beta: 132557031.
- Links 2-Methyl-1-hydroxypropyl-ThPP + Enzyme N6-(lipoyl)lysine and Thiamin diphosphate + [Dihydrolipoyllysine-residue (2-methylpropanoyl)transferase] S-(2-methylpropanoyl)dihydrolipoyllysine. 2-Methyl-1-hydroxypropyl-ThPP + Enzyme N6-(lipoyl)lysine <=> [Dihydrolipoyllysine-residue (2-methylpropanoyl)transferase] S-(2-methylpropanoyl)dihydrolipoyllysine + Thiamin diphosphate (R07600, EC 1.2.4.4). Catalysed by 2-oxoisovalerate dehydrogenase E1 component subunit alpha: 132562793; 2-oxoisovalerate dehydrogenase E1 component subunit beta: 132557031.
- Links Thiamin diphosphate + 4-Methyl-2-oxopentanoate and 3-Methyl-1-hydroxybutyl-ThPP. 4-Methyl-2-oxopentanoate + Thiamin diphosphate <=> 3-Methyl-1-hydroxybutyl-ThPP + CO2 (R07601, EC 1.2.4.4). Catalysed by 2-oxoisovalerate dehydrogenase E1 component subunit alpha: 132562793; 2-oxoisovalerate dehydrogenase E1 component subunit beta: 132557031.
- Links 3-Methyl-1-hydroxybutyl-ThPP + Enzyme N6-(lipoyl)lysine and Thiamin diphosphate + [Dihydrolipoyllysine-residue (2-methylpropanoyl)transferase] S-(3-methylbutanoyl)dihydrolipoyllysine. 3-Methyl-1-hydroxybutyl-ThPP + Enzyme N6-(lipoyl)lysine <=> [Dihydrolipoyllysine-residue (2-methylpropanoyl)transferase] S-(3-methylbutanoyl)dihydrolipoyllysine + Thiamin diphosphate (R07602, EC 1.2.4.4). Catalysed by 2-oxoisovalerate dehydrogenase E1 component subunit alpha: 132562793; 2-oxoisovalerate dehydrogenase E1 component subunit beta: 132557031.
- Links Thiamin diphosphate + (S)-3-Methyl-2-oxopentanoic acid and 2-Methyl-1-hydroxybutyl-ThPP. (S)-3-Methyl-2-oxopentanoic acid + Thiamin diphosphate <=> 2-Methyl-1-hydroxybutyl-ThPP + CO2 (R07603, EC 1.2.4.4). Catalysed by 2-oxoisovalerate dehydrogenase E1 component subunit alpha: 132562793; 2-oxoisovalerate dehydrogenase E1 component subunit beta: 132557031.
- Links 2-Methyl-1-hydroxybutyl-ThPP + Enzyme N6-(lipoyl)lysine and Thiamin diphosphate + [Dihydrolipoyllysine-residue (2-methylpropanoyl)transferase] S-(2-methylbutanoyl)dihydrolipoyllysine. 2-Methyl-1-hydroxybutyl-ThPP + Enzyme N6-(lipoyl)lysine <=> [Dihydrolipoyllysine-residue (2-methylpropanoyl)transferase] S-(2-methylbutanoyl)dihydrolipoyllysine + Thiamin diphosphate (R07604, EC 1.2.4.4). Catalysed by 2-oxoisovalerate dehydrogenase E1 component subunit alpha: 132562793; 2-oxoisovalerate dehydrogenase E1 component subunit beta: 132557031.
- Thiamin diphosphate + 2-Oxoadipate => 4-Carboxy-1-hydroxybutyryl-ThPP. 2-Oxoadipate + Thiamin diphosphate <=> 4-Carboxy-1-hydroxybutyryl-ThPP + CO2 (R13166, EC 1.2.4.-). Catalysed by 2-oxoadipate dehydrogenase E1 component: 132550808.
- 4-Carboxy-1-hydroxybutyryl-ThPP + Enzyme N6-(lipoyl)lysine <=> [Dihydrolipoyllysine-residue succinyltransferase] S-glutaryldihydrolipoyllysine + Thiamin diphosphate (R13167, EC 1.2.4.-). Catalysed by 2-oxoadipate dehydrogenase E1 component: 132550808.
- Lipoyl-AMP => Enzyme N6-(lipoyl)lysine. Lipoyl-AMP + Lipoyl-carrier protein E2 <=> Enzyme N6-(lipoyl)lysine + AMP (R12450). Catalysed by lipoyltransferase 1: 132563297.

Modules complete in this genome:
- Lipoic acid biosynthesis, eukaryotes, octanoyl-ACP => dihydrolipoyl-H (M00882)
- Lipoic acid biosynthesis, animals and bacteria, octanoyl-ACP => dihydrolipoyl-H => dihydrolipoyl-E2 (M00883)
